RNA biosynthesis > transcriptional regulation > Homeobox  transcription factor superfamily > transcription factor (HD-ZIP I/II)
Quercus lobata, MapMan bin assignment (PLAZA 5.0)

Identifier: 15.5.3.1
Parent bin: RNA biosynthesis > transcriptional regulation > Homeobox  transcription factor superfamily

Genes assigned to this bin (22):
- LOC115957558 (homeobox-leucine zipper protein ATHB-12-like)
- LOC115973843 (homeobox-leucine zipper protein ATHB-6-like)
- LOC115982853 (homeobox-leucine zipper protein ATHB-13-like)
- LOC115978088 (homeobox-leucine zipper protein HAT22-like)
- LOC115969516 (homeobox-leucine zipper protein HOX17-like)
- LOC115994501 (homeobox-leucine zipper protein ATHB-6-like)
- LOC115976680 (homeobox 1)
- LOC115982912 (homeobox-leucine zipper protein ATHB-54-like)
- HB17 (homeobox-leucine zipper protein 17)
- HB52 (homeobox protein 52)
- HAT14 (homeobox leucine zipper protein)
- HB-2 (homeobox protein 2)
- LOC115976845 (homeobox-leucine zipper protein HAT7-like)
- LOC115963987 (homeobox-leucine zipper protein HAT5-like)
- LOC115964177 (homeobox-leucine zipper protein ATHB-40-like)
- LOC115953585 (homeobox-leucine zipper protein ATHB-22-like)
- LOC115975183 (homeobox-leucine zipper protein ATHB-7-like)
- LOC115971470 (homeobox-leucine zipper protein ATHB-12-like)
- HAT22 (Homeobox-leucine zipper protein family)
- LOC115958960 (homeobox-leucine zipper protein ATHB-7-like)
- QL04p030937
- QL07p040991
